Organism: Triticum urartu
Source: WheataCyc enzyme list, placed on PMN pathways by enzyme name (computationally predicted pathway/genome database)

Reaction steps:
1. ATP + D-myo-inositol 1,3,4,5,6-pentakisphosphate => ADP + phytate + H+ (EC 2.7.1.158)
   enzyme: inositol-1,3,4,5,6-pentakisphosphate 2-kinase, encoded by TuG1812G0200005428.01, TuG1812G0300001916.01
2. ATP + phytate => ADP + 1D-myoinositol 5-diphosphate 1,2,3,4,6-pentakisphosphate (EC 2.7.4.21)
   enzyme: inositol hexakisphosphate kinase, encoded by TuG1812G0300003623.01, TuG1812G0400000296.01
3. 1D-myoinositol 5-diphosphate 1,2,3,4,6-pentakisphosphate + ATP => 3,5-bisdiphosphoinositol-1D-myo-inositol 2,3,4,6-tetrakisphosphate + ADP (EC 2.7.4.24)
   no enzyme is linked to this step in the database
4. ATP + phytate => ADP + 1D-myo-inositol 1-diphosphate 2,3,4,5,6-pentakisphosphate (EC 2.7.4.24)
   enzyme: inositol hexakisphosphate 1-kinase, encoded by TuG1812G0300003623.01, TuG1812G0400000296.01
   follows step 1
5. 1D-myo-inositol 1-diphosphate 2,3,4,5,6-pentakisphosphate + ATP => 1D-myo-inositol 1,5-bis(diphosphate) 2,3,4,6-tetrakisphosphate + ADP (EC 2.7.4.21, 2.7.4.24)
   enzyme: 1-diphosphoinositol pentakisphosphate 5-kinase, encoded by TuG1812G0300003623.01, TuG1812G0400000296.01
6. ATP + phytate + H+ => ADP + 1D-myo-inositol 3-diphosphate 1,2,4,5,6-pentakisphosphate (EC 2.7.4)
   no enzyme is linked to this step in the database
   follows step 1
7. 1D-myo-inositol 3-diphosphate 1,2,4,5,6-pentakisphosphate + ATP => 3,5-bisdiphosphoinositol-1D-myo-inositol 2,3,4,6-tetrakisphosphate + ADP + H+ (EC 2.7.4.24)
   no enzyme is linked to this step in the database
8. 1D-myoinositol 5-diphosphate 1,2,3,4,6-pentakisphosphate + ATP => 1D-myo-inositol 1,5-bis(diphosphate) 2,3,4,6-tetrakisphosphate + ADP (EC 2.7.4.24)
   enzyme: 5-diphosphoinositol-pentakisphosphate 1-kinase, encoded by TuG1812G0300003623.01, TuG1812G0400000296.01
   follows step 2
9. ATP + D-myo-inositol 1,3,4,5,6-pentakisphosphate => a diphospho-1D-myo-inositol tetrakisphosphate + ADP (EC 2.7.1)
   no enzyme is linked to this step in the database

Genes (4): TuG1812G0200005428.01, TuG1812G0300001916.01, TuG1812G0300003623.01, TuG1812G0400000296.01

The pathway described above is: inositol diphosphates biosynthesis

Identifier: PWY-6369
Synonyms: diphosphorylated inositol polyphosphates biosynthesis; inositol pyrophosphates biosynthesis
Pathway class: Cyclitol Biosynthesis
Evidence in the reference record: computational

Summary (from the reference record of this pathway):
In the early 1990s, two groups working independently discovered a novel subgroup of the inositol phosphate signaling family in which diphosphate groups are added to D-myo-inositol 1,3,4,5,6-pentakisphosphate and 1D-myo-inositol 1,2,3,4,5,6-hexakisphosphate [PMID 8440693, 8382679], forming compounds that are now known as "inositol pyrophosphates" or "diphosphoinositol polyphosphates" [PMID 16429326]. These molecules have been reported to be involved in the regulation of vesicle trafficking [PMID 12391334], transcription [PMID 12828642], chemotaxis [PMID 13678580], telomere maintenance [PMID 15561716, 15665079], apoptosis [PMID 15533939, 11337497], and DNA repair [PMID 11851397], and to mediate environmental stress responses [PMID 11956213, 15316027, 15342793, 15936174].

The concentration of the molecules appear to be tightly regulated with an extremely rapid turnover [PMID 19326391]. By inhibiting the enzymes that remove the pyrophosphate groups (encoded by NUDT3, NUDT4, NUDT10 and NUDT11) it was possible to calculate that their cellular pools were normally turning over at least 10 times every 40 min [PMID 8343137].

The pathway that leads to the biosynthesis of inositol pyrophosphates has been illucidated. Two main classes of enzymes are involved in yeast and mammals: 5-kinases (encoded in mammals by IP6K1, IP6K2 and IP6K3, and in yeast by KcsI) [PMID 10574768, 11502751] and 1/3 kinases (encoded in mammals by PPIP5K1 and PPIP5K2 and in yeast by Vip1) [PMID 17412958, 18981179].

All of these enzymes can phosphorylate 1D-myo-inositol 1,2,3,4,5,6-hexakisphosphate, generating either 1D-myoinositol 5-diphosphate 1,2,3,4,6-pentakisphosphate (in the case of IP6K) or a mixture of 1D-myo-inositol 1-diphosphate 2,3,4,5,6-pentakisphosphate and 1D-myo-inositol 3-diphosphate 1,2,4,5,6-pentakisphosphate (in the case of PPIP5K). These compounds, which contain a single pyrophosphate, are also known simply as InsP7. In addition, each enzyme class can continue to phosphorylate the product of the other enzyme class, resulting in a mixture of 1D-myo-inositol 1,5-bis(diphosphate) 2,3,4,6-tetrakisphosphate and 3,5-bisdiphosphoinositol-1D-myo-inositol 2,3,4,6-tetrakisphosphate, also known as InsP8 [PMID 18981179].

Another inositol pyrophosphate that is found in cells is a diphospho-1D-myo-inositol tetrakisphosphate, whose exact stereomeric structure has not been defined yet. This compound is synthesized from D-myo-inositol 1,3,4,5,6-pentakisphosphate by the three IP6K [PMID 10827188], as well as the inositol 1,3,4,6-tetrakisphosphate 5-kinase (IPMK) [PMID 11226235].
